# Cell division > meiotic recombination > meiotic initiation

Organism: Manihot esculenta
Source: MapMan bin assignment (MapMan store resource 540)

Cell division > meiotic recombination > meiotic initiation > regulatory protein (DYAD/SWI1) (3):
- LOC110629039 (protein DYAD)
- LOC110628663 (protein DYAD)
- LOC110599790 (protein DYAD)

Cell division > meiotic recombination > meiotic initiation > transcription factor (MMD1/DUET) (1):
- LOC110613409 (PHD finger protein MALE MEIOCYTE DEATH 1)

Cell division > meiotic recombination > meiotic initiation > homolog pairing factor (ASY1) (1):
LOC110628270

Cell division > meiotic recombination > meiotic initiation > chromosome axis protein (ASY3) (1):
- LOC110615127 (meiosis-specific protein ASY3)

Cell division > meiotic recombination > meiotic initiation > chromosome axis protein (ASY4) (1):
- LOC110603381 (uncharacterized LOC110603381)

Identifier: 13.3.1
Parent bin: Cell division > meiotic recombination
Child terms with annotated genes: Cell division > meiotic recombination > meiotic initiation > regulatory protein (DYAD/SWI1) (3); Cell division > meiotic recombination > meiotic initiation > transcription factor (MMD1/DUET) (1); Cell division > meiotic recombination > meiotic initiation > homolog pairing factor (ASY1) (1); Cell division > meiotic recombination > meiotic initiation > chromosome axis protein (ASY3) (1); Cell division > meiotic recombination > meiotic initiation > chromosome axis protein (ASY4) (1)
